Pyruvate fermentation to lactate in Hucho hucho

Class: Fermentation. Proteins placed by automatic annotation (unreviewed entries).

Sub-pathway: (S)-lactate from pyruvate
Step 1 of 1: L-lactate dehydrogenase (EC 1.1.1.27). Genes: ENSHHUG00000000706.1 (A0A4W5JFQ2), ENSHHUG00000003228.1 (A0A4W5JKG5), ENSHHUG00000020692.1 (A0A4W5M4H4), ENSHHUG00000030628.1 (A0A4W5NK23), ENSHHUG00000034481.1 (A0A4W5PB72), ENSHHUG00000037027.1 (A0A4W5PE34)
  (S)-lactate + NAD(+) = pyruvate + NADH + H(+) [RHEA:23444]

Not placed at a step:
Other members. Genes: ENSHHUG00000005215.1 (A0A4W5JZA6)
